Organism: Homo sapiens

Components:
ENSA (Alpha-endosulfine, UniProt O43768)
TRIM49 (Tripartite motif-containing protein 49, UniProt P0CI25)
GSTT1 (Glutathione S-transferase theta-1, UniProt P30711)
CIDEC (Lipid transferase CIDEC, UniProt Q96AQ7)
MYLK2 (Myosin light chain kinase 2, skeletal/cardiac muscle, UniProt Q9H1R3)
LRP2BP (LRP2-binding protein, UniProt Q9P2M1)

hu.MAP: huMAP3_14163.1
Evidence: machine learning method evidence used in automatic assertion (ECO:0008004)

Complex: Predicted complex CIDEC-ENSA-GSTT1-LRP2BP and others
Complex Portal accession: CPX-19395